Membrane Lipid Metabolism in Microtetraspora malaysiensis NBRC 100735
Subsystem of EMBL GEMs Microtetraspora malaysiensis NBRC 100735, a genome-scale metabolic model of Microtetraspora malaysiensis NBRC 100735. It holds 50 reactions and 25 genes.
The model file names no subsystems; reactions are grouped by the subsystem or pathway that their identifiers have in BiGG, VMH, KEGG or MetaCyc, so a group may be only a fragment of its pathway.

reaction | equation | compartment | EC | gene rule | PMID
ACOAD1f: Acyl-CoA dehydrogenase (butanoyl-CoA) | Butanoyl-CoA + FAD ⇌ Crotonoyl-CoA + FADH2 | cytosol | 1.3.99.3 | WP_067130157.1 or WP_067133286.1 or WP_067133291.1 or WP_067136895.1 or WP_067137934.1 | -
ECOAH1: 3-hydroxyacyl-CoA dehydratase (3-hydroxybutanoyl-CoA) | (S)-3-Hydroxybutanoyl-CoA ⇌ Crotonoyl-CoA + H2O | cytosol | 4.2.1.55 | WP_067125598.1 or WP_067131261.1 or WP_067133377.1 or WP_067138905.1 or WP_067139192.1 or WP_067141288.1 | -
ACOAD2f: Acyl-CoA dehydrogenase (hexanoyl-CoA) | FAD + Hexanoyl-CoA (n-C6:0CoA) ⇌ FADH2 + Trans-Hex-2-enoyl-CoA | cytosol | 1.3.99.3 | WP_067130157.1 or WP_067133286.1 or WP_067133291.1 or WP_067136895.1 or WP_067137934.1 | -
ECOAH2: 3-hydroxyacyl-CoA dehydratase (3-hydroxyhexanoyl-CoA) | (S)-3-Hydroxyhexanoyl-CoA ⇌ H2O + Trans-Hex-2-enoyl-CoA | cytosol | 4.2.1.74 | WP_067125598.1 or WP_067131261.1 or WP_067133377.1 or WP_067138905.1 or WP_067139192.1 or WP_067141288.1 | -
ACOAD3f: Acyl-CoA dehydrogenase (octanoyl-CoA) | FAD + Octanoyl-CoA (n-C8:0CoA) ⇌ FADH2 + Trans-Oct-2-enoyl-CoA | cytosol | 1.3.99.3 | WP_067133286.1 or WP_067133291.1 or WP_067136895.1 or WP_067137934.1 | -
ECOAH3: 3-hydroxyacyl-CoA dehydratase (3-hydroxyoctanoyl-CoA) | (S)-3-Hydroxyoctanoyl-CoA ⇌ H2O + Trans-Oct-2-enoyl-CoA | cytosol | 4.2.1.74 | WP_067125598.1 or WP_067131261.1 or WP_067133377.1 or WP_067138905.1 or WP_067139192.1 or WP_067141288.1 | -
ACOAD5f: Acyl-CoA dehydrogenase (dodecanoyl-CoA) | Dodecanoyl-CoA (n-C12:0CoA) + FAD → Trans-Dodec-2-enoyl-CoA + FADH2 | cytosol | 1.3.99.3 | WP_067133286.1 or WP_067133291.1 or WP_067136895.1 or WP_067137934.1 | -
ECOAH5: 3-hydroxyacyl-CoA dehydratase (3-hydroxydodecanoyl-CoA) | (S)-3-Hydroxydodecanoyl-CoA ⇌ Trans-Dodec-2-enoyl-CoA + H2O | cytosol | 4.2.1.74 | WP_067125598.1 or WP_067131261.1 or WP_067133377.1 or WP_067138905.1 or WP_067139192.1 or WP_067141288.1 | -
ACOAD6f: Acyl-CoA dehydrogenase (tetradecanoyl-CoA) | FAD + Tetradecanoyl-CoA (n-C14:0CoA) ⇌ FADH2 + Trans-Tetradec-2-enoyl-CoA | cytosol | 1.3.99.3 | WP_067133286.1 or WP_067133291.1 or WP_067136895.1 or WP_067137934.1 | -
CTECOAI6: 3-cis-2-trans-enoyl-CoA isomerase | Tetradecenoyl-CoA (n-C14:1CoA) ⇌ Trans-Tetradec-2-enoyl-CoA | cytosol | 5.3.3.8 | WP_067125598.1 or WP_067131261.1 or WP_067133377.1 or WP_067138905.1 or WP_067139192.1 or WP_067141288.1 | -
ECOAH6: 3-hydroxyacyl-CoA dehydratase (3-hydroxytetradecanoyl-CoA) | (S)-3-Hydroxytetradecanoyl-CoA ⇌ H2O + Trans-Tetradec-2-enoyl-CoA | cytosol | 4.2.1.74 | WP_067125598.1 or WP_067131261.1 or WP_067133377.1 or WP_067138905.1 or WP_067139192.1 or WP_067141288.1 | -
ACOAD8f: Acyl-CoA dehydrogenase (octadecanoyl-CoA) | FAD + Stearoyl-CoA (n-C18:0CoA) ⇌ FADH2 + Trans-Octadec-2-enoyl-CoA | cytosol | - | WP_067133286.1 or WP_067133291.1 or WP_067136895.1 or WP_067137934.1 | -
CTECOAI8: 3-cis-2-trans-enoyl-CoA isomerase | Octadecenoyl-CoA (n-C18:1CoA) ⇌ Trans-Octadec-2-enoyl-CoA | cytosol | 5.3.3.8 | WP_067125598.1 or WP_067131261.1 or WP_067133377.1 or WP_067138905.1 or WP_067139192.1 or WP_067141288.1 | -
ECOAH8: 3-hydroxyacyl-CoA dehydratase (3-hydroxyoctadecanoyl-CoA) | (S)-3-Hydroxyoctadecanoyl-CoA ⇌ H2O + Trans-Octadec-2-enoyl-CoA | cytosol | 4.2.1.134 | WP_067125598.1 or WP_067131261.1 or WP_067133377.1 or WP_067138905.1 or WP_067139192.1 or WP_067141288.1 | -
CTECOAI7: 3-cis-2-trans-enoyl-CoA isomerase | Hexadecenoyl-CoA (n-C16:1CoA) ⇌ Trans-Hexadec-2-enoyl-CoA | cytosol | 5.3.3.8 | WP_067125598.1 or WP_067131261.1 or WP_067133377.1 or WP_067138905.1 or WP_067139192.1 or WP_067141288.1 | -
ACOAD7f: Acyl-CoA dehydrogenase (hexadecanoyl-CoA) | FAD + Palmitoyl-CoA (n-C16:0CoA) ⇌ FADH2 + Trans-Hexadec-2-enoyl-CoA | cytosol | 1.3.99.3 | WP_067133286.1 or WP_067133291.1 or WP_067136895.1 or WP_067137934.1 | -
ECOAH7: 3-hydroxyacyl-CoA dehydratase (3-hydroxyhexadecanoyl-CoA) | (S)-3-Hydroxyhexadecanoyl-CoA ⇌ H2O + Trans-Hexadec-2-enoyl-CoA | cytosol | 4.2.1.74 | WP_067125598.1 or WP_067131261.1 or WP_067133377.1 or WP_067138905.1 or WP_067139192.1 or WP_067141288.1 | -
ACACT1r: Acetyl-CoA C-acetyltransferase | 2 Acetyl-CoA ⇌ Acetoacetyl-CoA + CoA | cytosol | 2.3.1.9 | WP_067126030.1 or WP_067130298.1 or WP_067131971.1 or WP_067133266.1 or WP_067135364.1 or WP_067135704.1 | -
HACD1: 3-hydroxyacyl-CoA dehydrogenase (acetoacetyl-CoA) | Acetoacetyl-CoA + H+ + NADH ⇌ (S)-3-Hydroxybutanoyl-CoA + NAD+ | cytosol | 1.1.1.35 | WP_067124982.1 or WP_067131261.1 | -
HACD1i: 3-hydroxyacyl-CoA dehydrogenase (acetoacetyl-CoA) | (S)-3-Hydroxybutanoyl-CoA + NAD+ → Acetoacetyl-CoA + H+ + NADH | cytosol | 1.1.1.35 | WP_067130193.1 or WP_067131261.1 | -
ACACT2r: Acetyl-CoA C-acyltransferase (butanoyl-CoA) (r) | Acetyl-CoA + Butanoyl-CoA ⇌ 3-Oxohexanoyl-CoA + CoA | cytosol | 2.3.1.9 | WP_067130298.1 or WP_067135364.1 or WP_067135704.1 | -
HACD2: 3-hydroxyacyl-CoA dehydrogenase (3-oxohexanoyl-CoA) | 3-Oxohexanoyl-CoA + H+ + NADH ⇌ (S)-3-Hydroxyhexanoyl-CoA + NAD+ | cytosol | 1.1.1.35 | WP_067124982.1 or WP_067131261.1 | -
HACD2i: 3-hydroxyacyl-CoA dehydrogenase (3-oxohexanoyl-CoA) | (S)-3-Hydroxyhexanoyl-CoA + NAD+ → 3-Oxohexanoyl-CoA + H+ + NADH | cytosol | 1.1.1.35 | WP_067130193.1 or WP_067131261.1 | -
ACACT3r: Acetyl-CoA C-acyltransferase (hexanoyl-CoA) (r) | Acetyl-CoA + Hexanoyl-CoA (n-C6:0CoA) ⇌ 3-Oxooctanoyl-CoA + CoA | cytosol | 2.3.1.9 | WP_067130298.1 or WP_067135364.1 or WP_067135704.1 | -
HACD3: 3-hydroxyacyl-CoA dehydrogenase (3-oxooctanoyl-CoA) | 3-Oxooctanoyl-CoA + H+ + NADH ⇌ (S)-3-Hydroxyoctanoyl-CoA + NAD+ | cytosol | 1.1.1.35 | WP_067124982.1 or WP_067131261.1 | -
HACD3i: 3-hydroxyacyl-CoA dehydrogenase (3-oxooctanoyl-CoA) | (S)-3-Hydroxyoctanoyl-CoA + NAD+ → 3-Oxooctanoyl-CoA + H+ + NADH | cytosol | 1.1.1.35 | WP_067130193.1 or WP_067131261.1 | -
ACACT4r: Acetyl-CoA C-acyltransferase (octanoyl-CoA) (r) | Acetyl-CoA + Octanoyl-CoA (n-C8:0CoA) ⇌ 3-Oxodecanoyl-CoA + CoA | cytosol | 2.3.1.9 | WP_067130298.1 or WP_067135364.1 or WP_067135704.1 | -
HACD4: 3-hydroxyacyl-CoA dehydrogenase (3-oxodecanoyl-CoA) | 3-Oxodecanoyl-CoA + H+ + NADH ⇌ (S)-3-Hydroxydecanoyl-CoA + NAD+ | cytosol | 1.1.1.35 | WP_067124982.1 or WP_067131261.1 | -
ECOAH4: 3-hydroxyacyl-CoA dehydratase (3-hydroxydecanoyl-CoA) | (S)-3-Hydroxydecanoyl-CoA ⇌ Trans-Dec-2-enoyl-CoA + H2O | cytosol | 4.2.1.74 | WP_067125598.1 or WP_067131261.1 or WP_067133377.1 or WP_067138905.1 or WP_067139192.1 or WP_067141288.1 | -
ACOAD4f: Acyl-CoA dehydrogenase (decanoyl-CoA) | Decanoyl-CoA (n-C10:0CoA) + FAD ⇌ Trans-Dec-2-enoyl-CoA + FADH2 | cytosol | 1.3.99.3 | WP_067133286.1 or WP_067133291.1 or WP_067136895.1 or WP_067137934.1 | -
HACD4i: 3-hydroxyacyl-CoA dehydrogenase (3-oxodecanoyl-CoA) | (S)-3-Hydroxydecanoyl-CoA + NAD+ → 3-Oxodecanoyl-CoA + H+ + NADH | cytosol | 1.1.1.35 | WP_067130193.1 or WP_067131261.1 | -
ACACT5r: Acetyl-CoA C-acyltransferase (decanoyl-CoA) (r) | 3-Oxododecanoyl-CoA + CoA → Acetyl-CoA + Decanoyl-CoA (n-C10:0CoA) | cytosol | 2.3.1.9 | WP_067130298.1 or WP_067135364.1 or WP_067135704.1 | -
ACACT6r: Acetyl-CoA C-acyltransferase (dodecanoyl-CoA) (r) | Acetyl-CoA + Dodecanoyl-CoA (n-C12:0CoA) ⇌ 3-Oxotetradecanoyl-CoA + CoA | cytosol | 2.3.1.9 | WP_067130298.1 or WP_067135364.1 or WP_067135704.1 | -
HACD6: 3-hydroxyacyl-CoA dehydrogenase (3-oxotetradecanoyl-CoA) | 3-Oxotetradecanoyl-CoA + H+ + NADH ⇌ (S)-3-Hydroxytetradecanoyl-CoA + NAD+ | cytosol | 1.1.1.35 | WP_067124982.1 or WP_067131261.1 | -
HACD6i: 3-hydroxyacyl-CoA dehydrogenase (3-oxotetradecanoyl-CoA) | (S)-3-Hydroxytetradecanoyl-CoA + NAD+ → 3-Oxotetradecanoyl-CoA + H+ + NADH | cytosol | 1.1.1.35 | WP_067130193.1 or WP_067131261.1 | -
ACACT7r: Acetyl-CoA C-acyltransferase (tetradecanoyl-CoA) (r) | Acetyl-CoA + Tetradecanoyl-CoA (n-C14:0CoA) ⇌ 3-Oxohexadecanoyl-CoA + CoA | cytosol | 2.3.1.9 | WP_067130298.1 or WP_067135364.1 or WP_067135704.1 | -
HACD7: 3-hydroxyacyl-CoA dehydrogenase (3-oxohexadecanoyl-CoA) | 3-Oxohexadecanoyl-CoA + H+ + NADH ⇌ (S)-3-Hydroxyhexadecanoyl-CoA + NAD+ | cytosol | 1.1.1.35 | WP_067124982.1 or WP_067131261.1 | -
HACD7i: 3-hydroxyacyl-CoA dehydrogenase (3-oxohexadecanoyl-CoA) | (S)-3-Hydroxyhexadecanoyl-CoA + NAD+ → 3-Oxohexadecanoyl-CoA + H+ + NADH | cytosol | 1.1.1.35 | WP_067130193.1 or WP_067131261.1 | -
ACACT8r: Acetyl-CoA acyltransferase (hexadecanoyl-CoA), (r) | 3-Oxooctadecanoyl-CoA + CoA ⇌ Acetyl-CoA + Palmitoyl-CoA (n-C16:0CoA) | cytosol | - | WP_067130298.1 | -
ACCOAC: Acetyl-CoA carboxylase | Acetyl-CoA + ATP + Bicarbonate → ADP + H+ + Malonyl-CoA + Phosphate | cytosol | 6.4.1.2 | WP_067129551.1 and WP_067131457.1 | -
MCOATA: Malonyl-CoA-ACP transacylase | Acyl carrier protein + Malonyl-CoA ⇌ CoA + Malonyl-[acyl-carrier protein] | cytosol | 2.3.1.86 | WP_067130833.1 | -
KAS14: Beta-ketoacyl-ACP synthase | Acetyl-ACP + H+ + Malonyl-[acyl-carrier protein] → Acyl carrier protein + Acetoacetyl-ACP + CO2 | cytosol | 2.3.1.86 | WP_067130824.1 | -
ACOATA: Acetyl-CoA ACP transacylase | Acyl carrier protein + Acetyl-CoA ⇌ Acetyl-ACP + CoA | cytosol | 2.3.1.86 | WP_067130824.1 or WP_067131669.1 | -
KAS15: Beta-ketoacyl-ACP synthase (2) | Acetyl-CoA + H+ + Malonyl-[acyl-carrier protein] → Acetoacetyl-ACP + CO2 + CoA | cytosol | 2.3.1.180 | WP_067130824.1 or WP_067131669.1 | -
KAS16: 3-hydroxy-myristoyl-ACP synthesis | Dodecanoyl-ACP (n-C12:0ACP) + 2 H+ + Malonyl-[acyl-carrier protein] + NADPH → (R)-3-Hydroxytetradecanoyl-[acyl-carrier protein] + Acyl carrier protein + CO2 + NADP+ | cytosol | - | WP_067130824.1 and WP_067138907.1 | -
MACPD: Malonyl-ACP decarboxylase | H+ + Malonyl-[acyl-carrier protein] → Acetyl-ACP + CO2 | cytosol | 4.1.1.87 | WP_067130824.1 | -
HACD5: 3-hydroxyacyl-CoA dehydrogenase (3-oxododecanoyl-CoA) | 3-Oxododecanoyl-CoA + H+ + NADH ⇌ (S)-3-Hydroxydodecanoyl-CoA + NAD+ | cytosol | 1.1.1.35 | WP_067124982.1 or WP_067131261.1 | -
HACD5i: 3-hydroxyacyl-CoA dehydrogenase (3-oxododecanoyl-CoA) | (S)-3-Hydroxydodecanoyl-CoA + NAD+ → 3-Oxododecanoyl-CoA + H+ + NADH | cytosol | 1.1.1.35 | WP_067130193.1 or WP_067131261.1 | -
HACD8: 3-hydroxyacyl-CoA dehydrogenase (3-oxooctadecanoyl-CoA), peroxisomal | 3-Oxooctadecanoyl-CoA + H+ + NADH ⇌ (S)-3-Hydroxyoctadecanoyl-CoA + NAD+ | cytosol | 1.1.1.35 | WP_067124982.1 or WP_067131261.1 | -
HACD8i: 3-hydroxyacyl-CoA dehydrogenase (3-oxooctadecanoyl-CoA) | (S)-3-Hydroxyoctadecanoyl-CoA + NAD+ → 3-Oxooctadecanoyl-CoA + H+ + NADH | cytosol | 1.1.1.35 | WP_067131261.1 | -

Genes: WP_067126030.1, WP_067130298.1, WP_067131971.1, WP_067133266.1, WP_067135364.1, WP_067135704.1, WP_067129551.1, WP_067131457.1, WP_067130157.1, WP_067133286.1, WP_067133291.1, WP_067136895.1, WP_067137934.1, WP_067130824.1, WP_067131669.1, WP_067125598.1, WP_067131261.1, WP_067133377.1, WP_067138905.1, WP_067139192.1, WP_067141288.1, WP_067124982.1, WP_067130193.1, WP_067138907.1, WP_067130833.1